Target: Cnksr1
Organism: Mus musculus (translated from human by orthology)
Evidence: text mining, prediction, high-throughput screens or automatic expansion of pathway diagrams; not curated as such by hand
Identifier: A2A9K7

Text-mined or predicted regulation:
Transcription factors without a cited paper, each regulates transcription of Cnksr1: Cebpa, Ctcf, Egr1, Fos, Gata3, Stat1, Tfap2c [PAZAR, DoRothEA confidence D]